# Insulin receptor substrate 2 with Phosphorylation (Insulin receptor substrate 1, chico, UniProt Q9U4G2)

Organism: Drosophila melanogaster

## Function
Activates phosphatidylinositol 3-kinase when bound to the regulatory p85 subunit (By similarity). May mediate the control of various cellular processes by insulin-like peptides. When phosphorylated by the insulin receptor binds specifically to various cellular proteins containing SH2 domains. Involved in control of cell proliferation, cell size, and body and organ growth throughout development. Also has a role in a signaling pathway controlling the physiological response required to endure periods of low nutrient conditions. Insulin/insulin-like growth factor (IGF) signaling pathway has a role in regulating aging and is necessary in the ovary for vitellogenic maturation.